Clusters of the STRING functional association network
Organism: Cricetulus griseus

Mixed, incl. Ion homeostasis: I79_008076, I79_009050, I79_009429, I79_017150, I79_022877
Mixed, incl. Mucin-like, and Trimeric LpxA-like superfamily: I79_005809, I79_006874, I79_007599, I79_010206, I79_014130, I79_015440, I79_024512, I79_024516, I79_024585, I79_024621
Mixed, incl. Mucin-like: I79_006874, I79_010206, I79_015440, I79_024512, I79_024585
Mixed, incl. Pentapeptide repeats (9 copies), and Golgi Cisternae Pericentriolar Stack Reorganization: I79_004433, I79_009808, I79_012590, I79_013608, I79_014442, I79_024945
Mixed, incl. Mucin-like: I79_008096, I79_024493, I79_024618, I79_024619, I79_024820
Mixed, incl. Cornifin (SPRR) family, and Mucin-like: I79_003465, I79_007797, I79_018958, I79_019555, I79_020532
Mixed, incl. LGI-ADAM interactions, and Multi-ciliated epithelial cell differentiation: Akr1e2, Mid1ip1, Nhlrc1, I79_001503, Ckap5, I79_003050, I79_003176, Wdfy2, I79_003951, Plch1, Fndc3b, I79_006010, Tent5a, I79_006437, I79_007010, I79_007897, Adam23, Ttll9, Tmem167a, Rapgef5, I79_010792, Galntl6, I79_011600, I79_012319, Bbof1, I79_012461, I79_013598, Adtrp, I79_016127, I79_016623, Dkkl1, Golga5, I79_018413, Mb21d2, Fam162b, Thrsp, I79_019696, I79_020760, Ccno, Lgi4, I79_021644, Jkamp, I79_024139, Cstb, I79_025880
Mixed, incl. LGI-ADAM interactions, and Spot 14 family: Akr1e2, Mid1ip1, Nhlrc1, I79_001503, Ckap5, I79_003176, Wdfy2, Plch1, Fndc3b, Tent5a, I79_007010, Adam23, Tmem167a, Rapgef5, Galntl6, I79_011600, I79_013598, Adtrp, I79_016127, Dkkl1, Golga5, I79_018413, Fam162b, Thrsp, I79_019696, Lgi4, I79_024139, Cstb, I79_025880
Mixed, incl. LGI-ADAM interactions, and Spot 14 family: Mid1ip1, Nhlrc1, I79_001503, Ckap5, I79_003176, Wdfy2, Plch1, Fndc3b, Adam23, Rapgef5, Galntl6, I79_011600, I79_013598, Adtrp, Dkkl1, Thrsp, I79_019696, Lgi4, Cstb, I79_025880
Mixed, incl. Spot 14 family, and FAR-17a/AIG1-like protein: Mid1ip1, Ckap5, Wdfy2, Plch1, Fndc3b, Rapgef5, Galntl6, Adtrp, Dkkl1, Thrsp, I79_025880
Mixed, incl. Calcium-dependent phospholipase C activity, and CLASP N-terminal domain: Ckap5, Plch1, Fndc3b, Rapgef5, Galntl6
Mixed, incl. Domain of unknown function (DUF1977), and Golgi vesicle prefusion complex stabilization: Dnajc28, Dnajc27, I79_004193, Dnajc18, Dnajc25, Dnajc22
LGI-ADAM interactions: Adam23, I79_011600, I79_013598, I79_019696, Lgi4
Mixed, incl. Protein kish, and Protein of unknown function DUF1075: Tent5a, I79_007010, Tmem167a, Golga5, I79_018413, Fam162b
Mixed, incl. Multi-ciliated epithelial cell differentiation, and JNK1/MAPK8-associated membrane protein: I79_003050, I79_003951, I79_006010, I79_006437, I79_007897, Ttll9, I79_010792, I79_012319, Bbof1, I79_012461, I79_016623, Mb21d2, I79_020760, Ccno, I79_021644, Jkamp
Deuterosome, and IQ motif and SEC7 domain-containing protein, PH domain: I79_006010, I79_006437, I79_007897, I79_012319, Bbof1
Mixed, incl. Cyclin A2-CDK2 complex, and JNK1/MAPK8-associated membrane protein: I79_003951, Ttll9, I79_016623, Ccno, I79_021644
Mixed, incl. Negative regulation of wound healing, spreading of epidermal cells, and CAP Gly-rich domain: Myo1d, Tmem98, I79_001663, Cep57l1, Phldb2, I79_003858, I79_003860, Clasp1, I79_004314, Clip1, Clasp2, I79_004818, C1H19orf44, I79_006211, Erc1, I79_006775, Pdxdc1, Mprip, I79_010146, I79_010150, I79_011632, Nudcd3, Scara3, I79_012643, Syne4, I79_012889, I79_015186, I79_015514, I79_016312, Gtpbp1, I79_018632, Scara5, Eola1, I79_023599, C1qtnf5, Rcc2, Sypl2
Mixed, incl. Negative regulation of wound healing, spreading of epidermal cells, and CAP Gly-rich domain: Myo1d, Tmem98, I79_001663, Cep57l1, Phldb2, I79_003858, I79_003860, Clasp1, I79_004314, Clip1, Clasp2, I79_006211, Erc1, I79_006775, Pdxdc1, I79_011632, Scara3, I79_012643, Syne4, I79_012889, I79_015514, I79_018632, Scara5, I79_023599, C1qtnf5, Rcc2, Sypl2
Mixed, incl. Negative regulation of wound healing, spreading of epidermal cells, and Suppressor of white apricot: Myo1d, Phldb2, I79_003858, I79_003860, Clasp1, I79_004314, Clip1, Clasp2, Erc1, Pdxdc1, I79_012643, I79_012889, I79_015514, Rcc2
Mixed, incl. Negative regulation of wound healing, spreading of epidermal cells, and Suppressor of white apricot: Phldb2, I79_004314, Clip1, Clasp2, Erc1, I79_012643
Chaperonin-mediated protein folding: I79_000430, I79_000778, Cct8, Cct6b, I79_002328, I79_003880, I79_004947, Cct5, Cct8l2, I79_008649, Cct3, Tcp1, Pdcl3, I79_010380, Pfdn4, I79_012426, I79_012427, I79_012428, Ermard, I79_014018, I79_014378, Pfdn5, Vbp1, Cct7, Cct2, Cct6a, Pfdn1, Pfdn6, H671_2g6758, I79_022207, CgPICR_021058
Mixed, incl. Dendritic microtubule, and Synaptophysin/synaptoporin: I79_006775, I79_011632, I79_023599, C1qtnf5, Sypl2
Chaperonin-containing T-complex, and Endoplasmic reticulum membrane-associated RNA degradation protein: I79_000430, I79_000778, Cct8, Cct6b, I79_002328, Cct5, Cct8l2, I79_008649, Cct3, Tcp1, Pdcl3, I79_012426, I79_012427, I79_012428, Ermard, I79_014018, Cct7, Cct2, Cct6a, H671_2g6758, I79_022207, CgPICR_021058
Mixed, incl. cGMP-dependent protein kinase interacting domain, and NudC N-terminal domain: I79_004818, C1H19orf44, Mprip, I79_010146, I79_010150, Nudcd3, I79_015186, I79_016312, Gtpbp1, Eola1
cGMP-dependent protein kinase interacting domain, and NudC N-terminal domain: I79_004818, I79_010146, Nudcd3, I79_016312, Gtpbp1
Mixed, incl. Limbin/EvC complex member EVC, and HECTD4: I79_001685, I79_002057, Evc, Evc2, I79_004246, Hectd4, Nav1, Iqcc, I79_008719, I79_011214, I79_013762, I79_021765
Limbin/EvC complex member EVC, and Tetratricopeptide repeat protein TTC23/TTC23L: I79_001685, I79_002057, Evc, Evc2, I79_011214
Chaperonin-containing T-complex: I79_000430, I79_000778, Cct8, Cct6b, I79_002328, Cct5, Cct8l2, I79_008649, Cct3, Tcp1, I79_014018, Cct7, Cct2, Cct6a, H671_2g6758, I79_022207, CgPICR_021058
Mixed, incl. NUT family, and Krueppel associated box: I79_002167, Iqcn, I79_005756, I79_006209, I79_006210, CUNH19orf57, H671_3g8858, I79_009113, Btnl10, I79_012027, I79_012087, I79_012525, I79_012936, I79_013193, I79_014137, I79_014573, Crnn, I79_014712, I79_015253, CgPICR_014102, I79_016264, I79_016348, I79_017537, I79_017705, Znf274, H671_xg20574, I79_018854, CgPICR_021544, I79_019285, I79_019465, I79_020289, I79_020571, I79_020572, I79_021048, I79_021870, I79_021940, I79_022038, I79_022341, I79_022653, I79_022661, Mki67, I79_023085, I79_023180, I79_023236, Ms4a14, Apobr, I79_024614, I79_024735, I79_024827, I79_024828, I79_025045, I79_025125, I79_025298, I79_025445, I79_025460, I79_025466, I79_025531, CgPICR_011587
Chaperonin-containing T-complex: I79_000430, I79_000778, Cct8, Cct5, I79_008649, Cct3, Tcp1, Cct2, Cct6a, H671_2g6758, CgPICR_021058
Mixed, incl. NUT family, and Krueppel associated box: I79_002167, Iqcn, I79_005756, I79_006209, I79_006210, CUNH19orf57, I79_009113, Btnl10, I79_012027, I79_012087, I79_012525, I79_012936, I79_013193, I79_014137, I79_014573, Crnn, I79_014712, I79_015253, CgPICR_014102, I79_016264, I79_016348, I79_017537, I79_017705, Znf274, H671_xg20574, I79_018854, I79_019285, I79_020289, I79_020572, I79_021048, I79_021940, I79_022038, I79_022341, I79_022653, I79_022661, Mki67, I79_023085, I79_023180, I79_023236, Ms4a14, Apobr, I79_024614, I79_024735, I79_024827, I79_024828, I79_025045, I79_025125, I79_025298, I79_025445, I79_025460, I79_025466, I79_025531, CgPICR_011587
Mixed, incl. NUT family, and CRACD-like: I79_002167, Iqcn, I79_005756, I79_006209, I79_006210, CUNH19orf57, I79_009113, Btnl10, I79_012087, I79_012525, I79_012936, I79_014137, Crnn, I79_014712, I79_015253, CgPICR_014102, I79_016264, I79_016348, I79_017537, H671_xg20574, I79_018854, I79_019285, I79_020289, I79_020572, I79_021048, I79_021940, I79_022038, I79_022341, I79_022653, I79_022661, Mki67, I79_023085, I79_023180, I79_023236, Ms4a14, Apobr, I79_024614, I79_024735, I79_024827, I79_024828, I79_025045, I79_025125, I79_025298, I79_025445, I79_025460, I79_025466, I79_025531, CgPICR_011587
Mixed, incl. NUT family, and CRACD-like: I79_002167, Iqcn, I79_005756, I79_006209, I79_006210, CUNH19orf57, I79_009113, Btnl10, I79_012087, I79_012525, I79_012936, I79_014137, Crnn, I79_014712, I79_015253, CgPICR_014102, I79_016348, I79_017537, H671_xg20574, I79_018854, I79_019285, I79_020289, I79_020572, I79_021048, I79_021940, I79_022038, I79_022341, I79_022653, I79_022661, Mki67, I79_023085, Ms4a14, Apobr, I79_024614, I79_024828, I79_025045, I79_025125, I79_025298, I79_025445, I79_025460, I79_025466, I79_025531, CgPICR_011587
Mixed, incl. NUT family, and CRACD-like: I79_002167, I79_005756, I79_006209, I79_006210, I79_009113, Btnl10, I79_012087, I79_012525, I79_014137, Crnn, I79_014712, I79_015253, CgPICR_014102, I79_016348, I79_017537, H671_xg20574, I79_019285, I79_020289, I79_020572, I79_021048, I79_021940, I79_022341, I79_022653, I79_022661, Mki67, I79_023085, Ms4a14, Apobr, I79_024614, I79_024828, I79_025045, I79_025125, I79_025298, I79_025445, I79_025460, CgPICR_011587
Mixed, incl. NUT family, and TMEM238 protein: I79_002167, I79_005756, I79_009113, Btnl10, I79_012087, I79_012525, I79_014137, Crnn, I79_014712, I79_015253, CgPICR_014102, I79_016348, H671_xg20574, I79_019285, I79_020289, I79_020572, I79_021048, I79_021940, I79_022653, I79_022661, Mki67, I79_023085, I79_024828, I79_025045, I79_025125, I79_025298, I79_025445, CgPICR_011587
Mixed, incl. NUT family, and TMEM238 protein: I79_002167, I79_009113, Btnl10, I79_012087, CgPICR_014102, I79_016348, H671_xg20574, I79_020289, I79_020572, I79_021048, I79_021940, I79_022653, I79_022661, I79_023085, I79_024828, I79_025045, I79_025298, I79_025445
Mixed, incl. NUT family, and TMEM238 protein: I79_002167, I79_009113, Btnl10, I79_012087, CgPICR_014102, H671_xg20574, I79_020572, I79_021048, I79_021940, I79_022661, I79_025045, I79_025298, I79_025445
Mixed, incl. TMEM238 protein, and FAM47 family: I79_002167, I79_009113, CgPICR_014102, I79_021048, I79_025045, I79_025298
Mixed, incl. Protein phosphatase 1 binding, and CRACD-like: I79_005756, I79_012525, Crnn, I79_014712, I79_019285, Mki67
